Organism: Panicum virgatum
Source: SwitchgrassCyc enzyme list, placed on PMN pathways by enzyme name (computationally predicted pathway/genome database)

Reaction steps:
1. ATP [in] + molybdate [out] + H2O [in] => ADP [in] + phosphate [in] + molybdate [in] + H+ [in] (EC 7.3.2.5; location: inner membrane (sensu Gram-negative Bacteria))
   enzyme: transport of molybdate, encoded by Pavir.8KG281100, Pavir.4KG267400, Pavir.4KG234900, Pavir.3NG192063, Pavir.3NG101800, Pavir.9KG199370, Pavir.6KG414701, Pavir.1KG546300, Pavir.8NG128800, Pavir.4NG061744, Pavir.9NG327100
2. H+ + molybdopterin + ATP => adenylyl-molybdopterin + diphosphate (EC 2.7.7.75)
   no enzyme is linked to this step in the database
3. adenylyl-molybdopterin + molybdate + H+ => MoO2-molybdopterin cofactor + AMP + H2O (EC 2.10.1.1)
   enzyme: molybdopterin molybdotransferase, encoded by Pavir.7KG431900, Pavir.7NG424000
   follows step 1

Genes (13): Pavir.8KG281100, Pavir.4KG267400, Pavir.4KG234900, Pavir.3NG192063, Pavir.3NG101800, Pavir.9KG199370, Pavir.6KG414701, Pavir.1KG546300, Pavir.8NG128800, Pavir.4NG061744, Pavir.9NG327100, Pavir.7KG431900, Pavir.7NG424000

This is the pathway molybdenum cofactor biosynthesis

Identifier: PWY-8171
Synonyms: moco biosynthesis; molybdopterin biosynthesis
Pathway class: Molybdenum-Containing Cofactor Biosynthesis
Linked pathways: MoO2(OH)-molybdopterin cofactor -> bis(guanylyl molybdenum cofactor) biosynthesis -> guanylyl molybdenum cofactor biosynthesis -> cytidylyl molybdenum cofactor biosynthesis; molybdopterin -> molybdenum cofactor biosynthesis; MoO2-molybdopterin cofactor -> bis(guanylyl molybdenum cofactor) biosynthesis -> guanylyl molybdenum cofactor biosynthesis -> cytidylyl molybdenum cofactor biosynthesis; MoO2-molybdopterin cofactor -> bis(guanylyl molybdenum cofactor) biosynthesis -> cytidylyl molybdenum cofactor biosynthesis -> guanylyl molybdenum cofactor biosynthesis
Evidence in the reference record: experimental
